L-arginine biosynthesis in Anopheles merus

Class: Amino-acid biosynthesis. Proteins placed by automatic annotation (unreviewed entries).

Sub-pathway: L-arginine from L-ornithine and carbamoyl phosphate
Step 2 of 3: argininosuccinate synthase (EC 6.3.4.5). Genes: AMEM016040 (A0A182VJI6)
  L-citrulline + L-aspartate + ATP = 2-(N(omega)-L-arginino)succinate + AMP + diphosphate + H(+) [RHEA:10932]
